# Carotenoid biosynthesis - Salinispora arenicola
KEGG pathway saq00906
Organism: Salinispora arenicola (Prokaryotes > Bacteria > Actinomycetota > Salinispora)
Derived from the reference map by orthology, which does not show that the pathway is active here.
Class: Metabolism > Metabolism of terpenoids and polyketides

[Lycopene biosynthesis, geranylgeranyl-PP => lycopene (module M00097, complete in this genome)]
(1) Geranylgeranyl diphosphate => Prephytoene diphosphate. 2 Geranylgeranyl diphosphate <=> Diphosphate + Prephytoene diphosphate (R02065, EC 2.5.1.32). Catalysed by 15-cis-phytoene synthase: Sare_4931.
(2) Prephytoene diphosphate => 15-cis-Phytoene. Prephytoene diphosphate <=> Diphosphate + 15-cis-Phytoene (R04218, EC 2.5.1.32). Catalysed by 15-cis-phytoene synthase: Sare_4931.
(3) 15-cis-Phytoene => 15,9'-dicis-Phytofluene. Reaction R09653. No gene is listed for this step.
(4) 15,9'-dicis-Phytofluene => 9,15,9'-tricis-zeta-Carotene. Reaction R09654. No gene is listed for this step.
(5) 9,15,9'-tricis-zeta-Carotene => 9,9'-dicis-zeta-Carotene. Reaction R09655. No gene is listed for this step.
(6) 9,9'-dicis-zeta-Carotene => 7,9,9'-tricis-Neurosporene. Reaction R09656. No gene is listed for this step.
(7) 7,9,9'-tricis-Neurosporene => 7,9,7',9'-tetracis-Lycopene. Reaction R09658. No gene is listed for this step.
(8) 7,9,7',9'-tetracis-Lycopene => Lycopene. Reaction R07512. No gene is listed for this step.
(9) From the product of step 2: 15-cis-Phytoene => all-trans-Phytofluene. 15-cis-Phytoene + Acceptor <=> all-trans-Phytofluene + Reduced acceptor (R09692, EC 1.3.99.28, 1.3.99.29, 1.3.99.31). Catalysed by phytoene desaturase: Sare_4929.
(10) all-trans-Phytofluene => all-trans-zeta-Carotene. all-trans-Phytofluene + Acceptor <=> all-trans-zeta-Carotene + Reduced acceptor (R04787, EC 1.3.99.28, 1.3.99.29, 1.3.99.31). Catalysed by phytoene desaturase: Sare_4929.
(11) all-trans-zeta-Carotene => all-trans-Neurosporene. all-trans-zeta-Carotene + Reduced acceptor + Oxygen <=> all-trans-Neurosporene + 2 H2O + Acceptor (R04798, EC 1.3.99.26, 1.3.99.28, 1.3.99.31). Catalysed by phytoene desaturase: Sare_4929.
(12) all-trans-Neurosporene => Lycopene. all-trans-Neurosporene + Reduced acceptor + Oxygen <=> Lycopene + Acceptor + 2 H2O (R04800, EC 1.3.99.26, 1.3.99.31). Catalysed by phytoene desaturase: Sare_4929.

[Zeaxanthin biosynthesis, lycopene => beta-carotene => zeaxanthin (module M01045, partly present)]
(1) Lycopene <=> gamma-Carotene (R05341, EC 5.5.1.19). Catalysed by lycopene beta-cyclase: Sare_2557.
(2) gamma-Carotene <=> beta-Carotene (R03824, EC 5.5.1.19). Catalysed by lycopene beta-cyclase: Sare_2557.
(3) beta-Carotene => beta-Cryptoxanthin. Reaction R07558. No gene is listed for this step.
(4) beta-Cryptoxanthin => Zeaxanthin. Reaction R07559. No gene is listed for this step.

[Further reactions]
* delta-Carotene <=> alpha-Carotene (R06962, EC 5.5.1.19). Catalysed by lycopene beta-cyclase: Sare_2557.
* Prephytoene diphosphate => 15-cis-Phytoene. Prephytoene diphosphate <=> all-trans-Phytoene + Diphosphate (R07270, EC 2.5.1.32). Catalysed by 15-cis-phytoene synthase: Sare_4931.
* all-trans-Neurosporene <=> beta-Zeacarotene (R04801, EC 5.5.1.19). Catalysed by lycopene beta-cyclase: Sare_2557.
* beta-Zeacarotene <=> 7,8-Dihydro-beta-carotene (R07856, EC 5.5.1.19). Catalysed by lycopene beta-cyclase: Sare_2557.
* gamma-Carotene => Chlorobactene. gamma-Carotene + 2 Acceptor <=> Chlorobactene + 2 Reduced acceptor (R07541, EC 1.3.99.39). Catalysed by carotenoid phi-ring synthase / carotenoid chi-ring synthase: Sare_0282.
* beta-Carotene => beta-Isorenieratene. beta-Carotene + 2 Acceptor <=> beta-Isorenieratene + 2 Reduced acceptor (R07857, EC 1.3.99.39). Catalysed by carotenoid phi-ring synthase / carotenoid chi-ring synthase: Sare_0282.
* beta-Isorenieratene => Isorenieratene. beta-Isorenieratene + 2 Acceptor <=> Isorenieratene + 2 Reduced acceptor (R07858, EC 1.3.99.39). Catalysed by carotenoid phi-ring synthase / carotenoid chi-ring synthase: Sare_0282.

[Modules complete in this genome]
* Lycopene biosynthesis, geranylgeranyl-PP => lycopene (M00097)
